Glycogen biosynthesis in Cyclonatronum proteinivorum

Class: Glycan biosynthesis. Proteins placed by automatic annotation (unreviewed entries).

Member: starch synthase (EC 2.4.1.21). Genes: glgA (CYPRO_1191, A0A345UJ03)
  [(1->4)-alpha-D-glucosyl](n) + ADP-alpha-D-glucose = [(1->4)-alpha-D-glucosyl](n+1) + ADP + H(+) [RHEA:18189]
Other members. Genes: glgB (CYPRO_0919, A0A345UI94)
